N-acetylneuraminate metabolism in Aotus nancymaae

Class: Amino-sugar metabolism. Proteins placed by automatic annotation (unreviewed entries).

Member: N-acylneuraminate cytidylyltransferase (EC 2.7.7.43). Genes: ENSANAG00000012777.1 (A0A2K5BYN7)
  an N-acylneuraminate + CTP = a CMP-N-acyl-beta-neuraminate + diphosphate [RHEA:11344]
